Pathway: Tyrosine metabolism - Galbibacter sp. BG1
KEGG pathway gaa00350
Organism: Galbibacter sp. BG1 (Prokaryotes > Bacteria > Bacteroidota > Galbibacter)
Derived from the reference map by orthology, which does not show that the pathway is active here.
Only part of this genome's gene assignments is listed here.
Class: Metabolism > Amino acid metabolism

## Tyrosine degradation, tyrosine => homogentisate (module M00044, partly present)
Step 1: L-Tyrosine <=> 3-(4-Hydroxyphenyl)pyruvate. L-Tyrosine + 2-Oxoglutarate <=> 3-(4-Hydroxyphenyl)pyruvate + L-Glutamate (R00734, EC 2.6.1.1, 2.6.1.9). Catalysed by aspartate aminotransferase: HX109_02580, HX109_09950; histidinol-phosphate aminotransferase: HX109_07100, hisC (HX109_14735).
Step 2: 3-(4-Hydroxyphenyl)pyruvate => Homogentisate. 3-(4-Hydroxyphenyl)pyruvate + Oxygen <=> Homogentisate + CO2 (R02521, EC 1.13.11.27). Catalysed by 4-hydroxyphenylpyruvate dioxygenase: hppD (HX109_07245).
Step 3: Homogentisate => 4-Maleylacetoacetate. Homogentisate + Oxygen <=> 4-Maleylacetoacetate (R02519, EC 1.13.11.5). Catalysed by homogentisate 1,2-dioxygenase: HX109_07240.
Step 4: 4-Maleylacetoacetate => 4-Fumarylacetoacetate. Reaction R03181.
Step 5: 4-Fumarylacetoacetate => Acetoacetate + Fumarate. Acetoacetate + Fumarate <=> 4-Fumarylacetoacetate + H2O (R01364, EC 3.7.1.2). Catalysed by fumarylacetoacetase: fahA (HX109_00165).

## Further reactions
  L-Tyrosine => 3,4-Dihydroxy-L-phenylalanine. L-Tyrosine + Oxygen <=> 3,4-Dihydroxy-L-phenylalanine + H2O (R00731, EC 1.14.18.1). Catalysed by tyrosinase: HX109_13405.
  5,6-Dihydroxyindole => Indole-5,6-quinone. 2 5,6-Dihydroxyindole + Oxygen <=> 2 Indole-5,6-quinone + 2 H2O (R04884, EC 1.14.18.1). Catalysed by tyrosinase: HX109_13405.
  L-Tyrosine => Dopaquinone. 3,4-Dihydroxy-L-phenylalanine + L-Tyrosine + Oxygen <=> Dopaquinone + 3,4-Dihydroxy-L-phenylalanine + H2O (R02078, EC 1.14.18.1). Catalysed by tyrosinase: HX109_13405.
  Succinate semialdehyde => Succinate. Succinate semialdehyde + NAD+ + H2O <=> Succinate + NADH + H+ (R00713, EC 1.2.1.16). Catalysed by succinate-semialdehyde dehydrogenase / glutarate-semialdehyde dehydrogenase: HX109_14665, HX109_15620.
  Succinate semialdehyde => Succinate. Succinate semialdehyde + NADP+ + H2O <=> Succinate + NADPH + H+ (R00714, EC 1.2.1.16, 1.2.1.79). Catalysed by succinate-semialdehyde dehydrogenase / glutarate-semialdehyde dehydrogenase: HX109_14665, HX109_15620.
